XMP biosynthesis via salvage pathway in Pseudomonas nicosulfuronedens

Class: Purine metabolism. Proteins placed by automatic annotation (unreviewed entries).

Sub-pathway: XMP from xanthine
Step 1 of 1: xanthine phosphoribosyltransferase (EC 2.4.2.22). Genes: xpt (FAS41_24435, A0A5R9QRF1)
  XMP + diphosphate = xanthine + 5-phospho-alpha-D-ribose 1-diphosphate [RHEA:10800]
